UDP-alpha-D-xylose biosynthesis in Flavobacterium macacae

Class: Nucleotide-sugar biosynthesis. Proteins placed by automatic annotation (unreviewed entries).

Other members. Genes: EG849_01310 (A0A3P3WID0)
